Protoheme biosynthesis in Simiduia aestuariiviva

Class: Porphyrin-containing compound metabolism. Proteins placed by automatic annotation (unreviewed entries).

Sub-pathway: protoheme from protoporphyrin-IX
Step 1 of 1: protoporphyrin ferrochelatase (EC 4.98.1.1); coproporphyrin ferrochelatase (EC 4.99.1.9). Genes: hemH (FHS30_001675, A0A839UP36)
  heme b + 2 H(+) = protoporphyrin IX + Fe(2+) [RHEA:22584]
  Fe-coproporphyrin III + 2 H(+) = coproporphyrin III + Fe(2+) [RHEA:49572]

Not placed at a step:
Other members. Genes: FHS30_002892 (A0A839UTC6)
